Ctla4
Organism: Rattus norvegicus (translated from human by orthology)
Modification: phosphorylation
Evidence: text mining, prediction, high-throughput screens or automatic expansion of pathway diagrams; not curated as such by hand; the effect may be indirect

Proteins and sites reported downstream:
Pdcd4: Ser457 [REACH; PMID 28644433]